EMBL GEMs Eubacterium ruminantium ATCC 17233: Valine, leucine and isoleucine degradation
Organism: Eubacterium ruminantium ATCC 17233
4 reactions and 1 gene.
The model file names no subsystems; reactions are grouped by the subsystem or pathway that their identifiers have in BiGG, VMH, KEGG or MetaCyc, so a group may be only a fragment of its pathway.

1. 2 Methylprop 2 enoyl CoA  2 Methylbut 2 enoyl CoA (ECOAH9ir), EC 4.2.1.17
   H2O + Trans-2-Methylbut-2-enoyl-CoA <-> (S)-3-Hydroxy-2-methylbutyryl-CoA  (cytosol)

2. 3 hydroxyacyl CoA dehydrogenase  2 Methylacetoacetyl CoA (HACD9), EC 1.1.1.35
   NAD+ + (S)-3-Hydroxy-2-methylbutyryl-CoA <-> H+ + NADH + 2-Methyl-3-acetoacetyl-CoA  (cytosol)

3. 2-Methylacetyl-CoA thiolase (MACCOAT), EC 2.3.1.9
   CoA + 2-Methyl-3-acetoacetyl-CoA -> Acetyl-CoA + Propanoyl-CoA  (cytosol)
   Genes: WP_078785736.1

4. 2-oxoisovalerate dehydrogenase (acylating; 3-methyl-2-oxopentanoate) (OIVD3), EC 1.2.1.25
   (S)-3-Methyl-2-oxopentanoate + CoA + NAD+ -> CO2 + NADH + 2-Methylbutanoyl-CoA  (cytosol)